RNA degradation - Gemella sanguinis
KEGG pathway gsa03018
Organism: Gemella sanguinis (Prokaryotes > Bacteria > Bacilli > Gemella)
Projected from a reference pathway through KEGG orthologs, so not all of it need apply to this organism.
Only part of this genome's gene assignments is listed here.
Class: Genetic Information Processing > Folding, sorting and degradation

Genes:
- pfkA (FOC50_04905): 6-phosphofructokinase 1 [K00850; EC 2.7.1.11]
- pnp (FOC50_07005): polyribonucleotide nucleotidyltransferase [K00962; EC 2.7.7.8]
- dnaK (FOC50_06415): molecular chaperone DnaK [K04043]
- groL (FOC50_07185): chaperonin GroEL [K04077; EC 5.6.1.7]
- rnr (FOC50_01385): ribonuclease R [K12573; EC 3.1.13.1]
- rny (FOC50_00915): ribonucrease Y [K18682; EC 3.1.-.-]
